# Protein modification > lipidation > glycophosphatidylinositol (GPI) anchor addition > GPI pre-assembly > phosphoethanolamine transferase-I (PIG-N)

Organism: Setaria italica
Source: MapMan bin assignment (PLAZA 5.0)

Genes assigned to this bin (1):
- Seita.1G210700

Identifier: 18.3.4.1.6
Parent bin: Protein modification > lipidation > glycophosphatidylinositol (GPI) anchor addition > GPI pre-assembly
